EMBL GEMs Mycobacterium heidelbergense DSM 44471: Reactions with no subsystem
Organism: Mycobacterium heidelbergense DSM 44471
16 reactions and 13 genes.

1. Alcohol dehydrogenase (ethanol, NADP), EC 1.1.1.71
   Acetaldehyde + H+ + NADPH => Ethanol + NADP+  (cytosol)
   Genes: WP_083074039.1

2. Alcohol dehydrogenase (propanol), EC 1.1.1.202
   NAD+ + 1-Propanol <=> H+ + NADH + Propanal  (cytosol)
   Genes: WP_083076688.1

3. Arsenate reductase (thioredoxin), EC 1.20.4.4
   Arsenate + Reduced thioredoxin => Arsenite + H2O + Oxidized thioredoxin  (cytosol)
   Genes: WP_083076845.1

4. Cysteine lyase (nadph)
   L-Cysteine + H+ + NADPH => L-Alanine + Hydrogen sulfide + NADP+  (cytosol)
   Genes: WP_083074861.1

5. Biomass reaction
   0.000215957 10-Formyltetrahydrofolate + 0.497466 L-Alanine + 0.000215957 S-Adenosyl-L-methionine + 0.286451 L-Arginine + 0.233442 L-Asparagine + 0.233442 L-Aspartate + 52.4155 ATP + 0.00504062 Calcium + 0.00504062 Chloride + 0.000557809 CoA + 9.68419e-05 Co2+ + 0.129292 CTP + 0.000686609 Cu2+ + 0.0886878 L-Cysteine + 0.0253397 DATP + 0.0261638 DCTP + 0.0261638 DGTP + 0.0253397 DTTP + 0.000215957 FAD + 0.00650293 Fe2+ + 0.00756142 Fe3+ + 0.254849 L-Glutamine + 0.254849 L-Glutamate + 0.59329 Glycine + 0.208303 GTP + 47.0666 H2O + 0.0917461 L-Histidine + 0.281354 L-Isoleucine + 0.189029 Potassium + 0.436303 L-Leucine + 0.332324 L-Lysine + 0.148832 L-Methionine + 0.00840103 Magnesium + 0.000215957 5,10-Methylenetetrahydrofolate + 0.000669178 Mn2+ + 9.68419e-05 Menaquinol 8 + 0.00177318 NAD+ + 0.000432883 NADP+ + 0.179414 L-Phenylalanine + 0.214074 L-Proline + 0.000215957 Pyridoxal 5'-phosphate + 0.000215957 Riboflavin + 0.208977 L-Serine + 0.004201 Sulfate + 0.000215957 5,6,7,8-Tetrahydrofolate + 0.000215957 Thiamine diphosphate + 0.245675 L-Threonine + 0.0550478 L-Tryptophan + 0.133541 L-Tyrosine + 0.0968419 Undecaprenyl-diphospho-N-acetylmuramoyl-(N-acetylglucosamine)-L-ala-D-glu-meso-2,6-diaminopimeloyl-D-ala-D-ala + 0.139553 UTP + 0.409798 L-Valine + 0.000330231 Zinc => 52.2462 ADP + 52.2462 H+ + 52.242 Phosphate + 0.749462 Diphosphate  (cytosol)

6. 3 hydroxyacyl CoA dehydratase  3 hydroxydodecanoyl CoA
   (S)-3-Hydroxydodecanoyl-CoA <=> H2O + Trans Dodec 2 enoyl CoA  (cytosol)
   Genes: WP_083072223.1 or WP_083075580.1

7. Glutaredoxin reductase, EC 1.8.4.2
   Glutaredoxin (oxidized) + 2 Reduced glutathione => Glutaredoxin (reduced) + Oxidized glutathione  (cytosol)
   Genes: WP_083073129.1

8. Acetohydroxy acid isomeroreductase, EC 1.1.1.86
   (S)-2-Acetolactate + H+ + NADPH => (R)-2,3-Dihydroxy-3-methylbutanoate + NADP+  (cytosol)
   Genes: WP_083074679.1

9. 3-ketoacyl-CoA thiolase, EC 2.3.1.9
   3-Oxohexanoyl-CoA + CoA => Acetyl-CoA + Butanoyl-CoA  (cytosol)
   Genes: WP_083072158.1 or WP_083073318.1 or WP_083075506.1

10. 3-ketoacyl-CoA thiolase, EC 2.3.1.9
   3-Oxooctanoyl-CoA + CoA => Acetyl-CoA + Hexanoyl-CoA (n-C6:0CoA)  (cytosol)
   Genes: WP_083072158.1 or WP_083073318.1 or WP_083075506.1

11. 3-ketoacyl-CoA thiolase, EC 2.3.1.9
   3-Oxodecanoyl-CoA + CoA => Acetyl-CoA + Octanoyl-CoA (n-C8:0CoA)  (cytosol)
   Genes: WP_083072158.1 or WP_083073318.1 or WP_083075506.1

12. 3-ketoacyl-CoA thiolase, EC 2.3.1.9
   3-Oxododecanoyl-CoA + CoA => Acetyl-CoA + Decanoyl-CoA (n-C10:0CoA)  (cytosol)
   Genes: WP_083072158.1 or WP_083073318.1 or WP_083075506.1

13. 3-ketoacyl-CoA thiolase, EC 2.3.1.9
   3-Oxotetradecanoyl-CoA + CoA => Acetyl-CoA + Dodecanoyl-CoA (n-C12:0CoA)  (cytosol)
   Genes: WP_083072158.1 or WP_083073318.1 or WP_083075506.1

14. 3-ketoacyl-CoA thiolase, EC 2.3.1.9
   3-Oxohexadecanoyl-CoA + CoA => Acetyl-CoA + Tetradecanoyl-CoA (n-C14:0CoA)  (cytosol)
   Genes: WP_083072158.1 or WP_083073318.1 or WP_083075506.1

15. Phosphoglycerate mutase, EC 5.4.2.12
   3-Phospho-D-glycerate <=> D-Glycerate 2-phosphate  (cytosol)
   Genes: WP_083074386.1

16. PPGKr, EC 3.1.3.9
   D-Glucose 6-phosphate + H2O => D-Glucose + Phosphate  (cytosol)
   Genes: WP_083072670.1

Genes: WP_083074039.1, WP_083076688.1, WP_083076845.1, WP_083074861.1, WP_083072223.1, WP_083075580.1, WP_083073129.1, WP_083074679.1, WP_083072158.1, WP_083073318.1, WP_083075506.1, WP_083074386.1, WP_083072670.1